Organism: Aspergillus avenaceus. Proteins placed by automatic annotation (unreviewed entries).

Sub-pathway: protein N(6)-(lipoyl)lysine from octanoyl-[acyl-carrier-protein]
Step 2 of 2: lipoyl synthase (EC 2.8.1.8). Genes: BDV25DRAFT_151942 (A0A5N6TZX6)
  [[Fe-S] cluster scaffold protein carrying a second [4Fe-4S](2+) cluster] + N(6)-octanoyl-L-lysyl-[protein] + 2 oxidized [2Fe-2S]-[ferredoxin] + 2 S-adenosyl-L-methionine + 4 H(+) = [[Fe-S] cluster scaffold protein] + N(6)-[(R)-dihydrolipoyl]-L-lysyl-[protein] + 4 Fe(3+) + 2 hydrogen sulfide + 2 5'-deoxyadenosine + 2 L-methionine + 2 reduced [2Fe-2S]-[ferredoxin] [RHEA:16585]

Not placed at a step:
Other members. Genes: BDV25DRAFT_128379 (A0A5N6TZT7)

Pathway: protein lipoylation via endogenous pathway (protein modification) in Aspergillus avenaceus.
